L-proline biosynthesis in Saitozyma podzolica

Class: Amino-acid biosynthesis. Proteins placed by automatic annotation (unreviewed entries).

Sub-pathway: L-glutamate 5-semialdehyde from L-glutamate
Step 2 of 2: glutamate-5-semialdehyde dehydrogenase (EC 1.2.1.41). Genes: EHS25_007494 (A0A427YPX7)
  L-glutamate 5-semialdehyde + phosphate + NADP(+) = L-glutamyl 5-phosphate + NADPH + H(+) [RHEA:19541]

Sub-pathway: L-glutamate 5-semialdehyde from L-ornithine
Step 1 of 1: ornithine aminotransferase (EC 2.6.1.13). Genes: CAR2 (EHS25_002570, A0A427YCU3)
  a 2-oxocarboxylate + L-ornithine = L-glutamate 5-semialdehyde + an L-alpha-amino acid [RHEA:13877]

Sub-pathway: L-proline from L-glutamate 5-semialdehyde
Step 1 of 1: pyrroline-5-carboxylate reductase (EC 1.5.1.2). Genes: PRO3 (EHS25_000257, A0A427YVZ1)
  L-proline + NADP(+) = (S)-1-pyrroline-5-carboxylate + NADPH + 2 H(+) [RHEA:14109]
